Citrate cycle (TCA cycle) - Shewanella acanthi
KEGG pathway sach00020
Organism: Shewanella acanthi (Prokaryotes > Bacteria > other Gammaproteobacteria > Shewanella)
Derived from the reference map by orthology, which does not show that the pathway is active here.
Class: Metabolism > Carbohydrate metabolism

The citrate cycle (TCA cycle, Krebs cycle) is an important aerobic pathway for the final steps of the oxidation of carbohydrates and fatty acids. The cycle starts with acetyl-CoA, the activated form of acetate, derived from glycolysis and pyruvate oxidation for carbohydrates and from beta oxidation of fatty acids. The two-carbon acetyl group in acetyl-CoA is transferred to the four-carbon compound of oxaloacetate to form the six-carbon compound of citrate. In a series of reactions two carbons in citrate are oxidized to CO2 and the reaction pathway supplies NADH for use in the oxidative phosphorylation and other metabolic processes. The pathway also supplies important precursor metabolites including 2-oxoglutarate. At the end of the cycle the remaining four-carbon part is transformed back to oxaloacetate. According to the genome sequence data, many organisms seem to lack genes for the full cycle, but contain genes for specific segments.

Citrate cycle (TCA cycle, Krebs cycle) (module M00009, complete in this genome)
Step 1: Acetyl-CoA + Oxaloacetate <=> Citrate. Citrate + CoA <=> Acetyl-CoA + H2O + Oxaloacetate (R00351, EC 2.3.3.1). Catalysed by citrate synthase: K0H61_07315.
Step 2: Citrate <=> Isocitrate. Citrate <=> cis-Aconitate + H2O (R01325, EC 4.2.1.3). Catalysed by aconitate hydratase 2 / 2-methylisocitrate dehydratase: acnB (K0H61_01655). Then: Isocitrate <=> cis-Aconitate + H2O (R01900, EC 4.2.1.3). Catalysed by aconitate hydratase 2 / 2-methylisocitrate dehydratase: acnB. Alternatively: Citrate <=> Isocitrate (R01324, EC 4.2.1.3). Catalysed by aconitate hydratase 2 / 2-methylisocitrate dehydratase: acnB.
Step 3: Isocitrate => 2-Oxoglutarate. Isocitrate + NADP+ <=> Oxalosuccinate + NADPH + H+ (R01899, EC 1.1.1.42). Catalysed by isocitrate dehydrogenase: K0H61_07580. Then: Oxalosuccinate <=> 2-Oxoglutarate + CO2 (R00268, EC 1.1.1.42). Catalysed by isocitrate dehydrogenase: K0H61_07580. Alternatively: Isocitrate + NADP+ <=> 2-Oxoglutarate + CO2 + NADPH + H+ (R00267, EC 1.1.1.42). Catalysed by isocitrate dehydrogenase: K0H61_07580. Alternatively: Isocitrate + NAD+ <=> 2-Oxoglutarate + CO2 + NADH + H+ (R00709, EC 1.1.1.41). Catalysed by isocitrate dehydrogenase (NAD+): K0H61_12130.
Step 4: 2-Oxoglutarate + Enzyme N6-(lipoyl)lysine => [Dihydrolipoyllysine-residue succinyltransferase] S-succinyldihydrolipoyllysine. 2-Oxoglutarate + Thiamin diphosphate <=> 3-Carboxy-1-hydroxypropyl-ThPP + CO2 (R00621, EC 1.2.4.2). Catalysed by 2-oxoglutarate dehydrogenase E1 component: sucA (K0H61_07340). Then: 3-Carboxy-1-hydroxypropyl-ThPP + Enzyme N6-(lipoyl)lysine <=> [Dihydrolipoyllysine-residue succinyltransferase] S-succinyldihydrolipoyllysine + Thiamin diphosphate (R03316, EC 1.2.4.2). Catalysed by 2-oxoglutarate dehydrogenase E1 component: sucA. Alternatively: 2-Oxoglutarate + Enzyme N6-(lipoyl)lysine <=> [Dihydrolipoyllysine-residue succinyltransferase] S-succinyldihydrolipoyllysine + CO2 (R01700, EC 1.2.4.2). Catalysed by 2-oxoglutarate dehydrogenase E1 component: sucA.
Step 5: [Dihydrolipoyllysine-residue succinyltransferase] S-succinyldihydrolipoyllysine <=> Succinyl-CoA + Enzyme N6-(dihydrolipoyl)lysine. Succinyl-CoA + Enzyme N6-(dihydrolipoyl)lysine <=> CoA + [Dihydrolipoyllysine-residue succinyltransferase] S-succinyldihydrolipoyllysine (R02570, EC 2.3.1.61). Catalysed by 2-oxoglutarate dehydrogenase E2 component (dihydrolipoamide succinyltransferase): odhB (K0H61_07345).
Step 6: Enzyme N6-(dihydrolipoyl)lysine <=> Enzyme N6-(lipoyl)lysine. Enzyme N6-(dihydrolipoyl)lysine + NAD+ <=> Enzyme N6-(lipoyl)lysine + NADH + H+ (R07618, EC 1.8.1.4). Catalysed by dihydrolipoyl dehydrogenase: lpdA (K0H61_01630).
Step 7: Succinyl-CoA <=> Succinate. ATP + Succinate + CoA <=> ADP + Orthophosphate + Succinyl-CoA (R00405, EC 6.2.1.5). Catalysed by succinyl-CoA synthetase alpha subunit: sucD (K0H61_07355); succinyl-CoA synthetase beta subunit: sucC (K0H61_07350).
Step 8: Succinate <=> Fumarate. Quinone + Succinate <=> Hydroquinone + Fumarate (R02164, EC 1.3.5.1). Catalysed by succinate dehydrogenase flavoprotein subunit: K0H61_01515; succinate dehydrogenase flavoprotein subunit: sdhA (K0H61_07330); succinate dehydrogenase iron-sulfur subunit: K0H61_07335; succinate dehydrogenase cytochrome b subunit: sdhC (K0H61_07320); succinate dehydrogenase membrane anchor subunit: sdhD (K0H61_07325); succinate dehydrogenase iron-sulfur subunit: K0H61_01520; succinate dehydrogenase subunit C: K0H61_01505, K0H61_01510.
Step 9: Fumarate <=> (S)-Malate. (S)-Malate <=> Fumarate + H2O (R01082, EC 4.2.1.2). Catalysed by fumarate hydratase, class I: K0H61_09785.
Step 10: (S)-Malate <=> Oxaloacetate. (S)-Malate + NAD+ <=> Oxaloacetate + NADH + H+ (R00342, EC 1.1.1.37). Catalysed by malate dehydrogenase: mdh (K0H61_14865).

Pyruvate oxidation, pyruvate => acetyl-CoA (module M00307, complete in this genome)
Step 1: Pyruvate + Thiamin diphosphate => 2-(alpha-Hydroxyethyl)thiamine diphosphate. Pyruvate + Thiamin diphosphate <=> 2-(alpha-Hydroxyethyl)thiamine diphosphate + CO2 (R00014, EC 1.2.4.1). Catalysed by pyruvate dehydrogenase E1 component: aceE (K0H61_01620).
Step 2: 2-(alpha-Hydroxyethyl)thiamine diphosphate + Enzyme N6-(lipoyl)lysine <=> [Dihydrolipoyllysine-residue acetyltransferase] S-acetyldihydrolipoyllysine + Thiamin diphosphate (R03270, EC 1.2.4.1). Catalysed by pyruvate dehydrogenase E1 component: aceE.
Step 3: [Dihydrolipoyllysine-residue acetyltransferase] S-acetyldihydrolipoyllysine <=> Acetyl-CoA + Enzyme N6-(dihydrolipoyl)lysine. Acetyl-CoA + Enzyme N6-(dihydrolipoyl)lysine <=> CoA + [Dihydrolipoyllysine-residue acetyltransferase] S-acetyldihydrolipoyllysine (R02569, EC 2.3.1.12). Catalysed by pyruvate dehydrogenase E2 component (dihydrolipoyllysine-residue acetyltransferase): aceF (K0H61_01625).
- Alternative to steps 1-3: Pyruvate => Acetyl-CoA. Pyruvate + CoA + NAD+ <=> Acetyl-CoA + CO2 + NADH + H+ (R00209, EC 1.2.1.104). Catalysed by pyruvate dehydrogenase E1 component: aceE; dihydrolipoyl dehydrogenase: lpdA; pyruvate dehydrogenase E2 component (dihydrolipoyllysine-residue acetyltransferase): aceF.
Step 4: Enzyme N6-(dihydrolipoyl)lysine <=> Enzyme N6-(lipoyl)lysine. Reaction R07618 (lpdA), as in step 6 of module M00009.

Further reactions
- Oxaloacetate => Phosphoenolpyruvate. ATP + Oxaloacetate <=> ADP + Phosphoenolpyruvate + CO2 (R00341, EC 4.1.1.49). Catalysed by phosphoenolpyruvate carboxykinase (ATP): K0H61_00500.
- Fumarate <=> Succinate. Succinate + 2 Ferricytochrome c <=> Fumarate + 2 Ferrocytochrome c (R13137, EC 1.3.2.4). Catalysed by fumarate reductase (cytochrome): fccA (K0H61_13985).

Compounds on the reference map, across all species
Pyruvate; Acetyl-CoA; 2-Oxoglutarate; Oxaloacetate; Succinate; Thiamin diphosphate; Phosphoenolpyruvate; Succinyl-CoA; Fumarate; (S)-Malate; Citrate; Isocitrate; cis-Aconitate; 2-(alpha-Hydroxyethyl)thiamine diphosphate; Oxalosuccinate; 3-Carboxy-1-hydroxypropyl-ThPP; Enzyme N6-(lipoyl)lysine; Enzyme N6-(dihydrolipoyl)lysine; [Dihydrolipoyllysine-residue succinyltransferase] S-succinyldihydrolipoyllysine; [Dihydrolipoyllysine-residue acetyltransferase] S-acetyldihydrolipoyllysine

Modules complete in this genome
- Citrate cycle, first carbon oxidation, oxaloacetate => 2-oxoglutarate (M00010)
- Citrate cycle, second carbon oxidation, 2-oxoglutarate => oxaloacetate (M00011)
- Gluconeogenesis, oxaloacetate => fructose-6P (M00003)
- Citrate cycle (TCA cycle, Krebs cycle) (M00009)
- Pyruvate oxidation, pyruvate => acetyl-CoA (M00307)
- Methylcitrate cycle (M00982)

Related pathways
- Glycolysis / Gluconeogenesis; Ascorbate and aldarate metabolism; Fatty acid biosynthesis; Fatty acid degradation; Oxidative phosphorylation; Arginine biosynthesis; Alanine, aspartate and glutamate metabolism; Valine, leucine and isoleucine degradation; Tyrosine metabolism; D-Amino acid metabolism; Glyoxylate and dicarboxylate metabolism
